Pathway: Selenocompound metabolism - Oceanispirochaeta crateris
KEGG pathway ock00450
Organism: Oceanispirochaeta crateris (Prokaryotes > Bacteria > Spirochaetota > Oceanispirochaeta)
Genes are placed on KEGG's reference pathway by orthology. The organism may not use every step.
Class: Metabolism > Metabolism of other amino acids

Reactions:
L-Selenocysteine => L-Alanine + Hydrogen selenide. L-Selenocysteine + Reduced acceptor <=> Hydrogen selenide + L-Alanine + Acceptor (R03599, EC 4.4.1.16). Catalysed by cysteine desulfurase / selenocysteine lyase: EXM22_12825.
Hydrogen selenide => Selenophosphoric acid. ATP + Hydrogen selenide + H2O <=> AMP + Selenophosphoric acid + Orthophosphate (R03595, EC 2.7.9.3). Catalysed by selenide, water dikinase: selD (EXM22_14515).
L-Selenocystathionine => Selenohomocysteine. L-Selenocystathionine + H2O <=> Selenohomocysteine + Ammonia + Pyruvate (R04941, EC 4.4.1.13). Catalysed by cysteine-S-conjugate beta-lyase: EXM22_01095.
L-Selenomethionine => Selenomethionyl-tRNA(Met). ATP + L-Selenomethionine + tRNA(Met) <=> AMP + Diphosphate + Selenomethionyl-tRNA(Met) (R04773, EC 6.1.1.10). Catalysed by methionyl-tRNA synthetase: EXM22_03215.
Selenate => Selenite. Selenite + H2O + Ferricytochrome c <=> Selenate + Ferrocytochrome c (R07229, EC 1.97.1.9). Catalysed by putative selenate reductase: ygfK (EXM22_00735), ygfK (EXM22_08295); putative selenate reductase molybdopterin-binding subunit: EXM22_00080; putative selenate reductase FAD-binding subunit: EXM22_00075.
